# Photosynthesis > photophosphorylation > photosystem II > photosynthetic acclimation > non-photochemical quenching (NPQ) > qH-type antenna quenching > NPQ-regulatory lipocalin (LCNP)

Organism: Lupinus albus
Source: MapMan bin assignment (PLAZA 5.0)

Genes assigned to this bin (1):
- Lalb_Chr04g0248591

Identifier: 1.1.1.5.3.2.1
Parent bin: Photosynthesis > photophosphorylation > photosystem II > photosynthetic acclimation > non-photochemical quenching (NPQ) > qH-type antenna quenching
